DNA replication in Allopusillimonas soli

Class: Genetic information processing. Proteins placed by automatic annotation (unreviewed entries).

Member: ribonucleoside-diphosphate reductase (EC 1.17.4.1). Genes: H0A68_04665 (A0A853F6F6), H0A68_04660 (A0A853F6F8)
  a 2'-deoxyribonucleoside 5'-diphosphate + [thioredoxin]-disulfide + H2O = a ribonucleoside 5'-diphosphate + [thioredoxin]-dithiol [RHEA:23252]
